AGORA2 Helicobacter pylori 26695 1MET: Exchange/demand reaction
Organism: Helicobacter pylori 26695 1MET
109 reactions and 93 genes.
Reactions are grouped by the subsystem they have in other AGORA2 strains.

1. Demand for ATP, Cytosolic (DM_atp_c_)
   ATP + Water => ADP + proton + hydrogenphosphate  (cytoplasm)

2. DNA replication (dreplication)
   => DNA replication  (cytoplasm)
   Genes: Helicobacter_pylori_26695_1MET__.RAST.CDS.752 and Helicobacter_pylori_26695_1MET__.RAST.CDS.1305 and unknown genes and Helicobacter_pylori_26695_1MET__.RAST.CDS.10 and Helicobacter_pylori_26695_1MET__.RAST.CDS.650 and Helicobacter_pylori_26695_1MET__.RAST.CDS.529 and (Helicobacter_pylori_26695_1MET__.RAST.CDS.461 or Helicobacter_pylori_26695_1MET__.RAST.CDS.122) and unknown genes and Helicobacter_pylori_26695_1MET__.RAST.CDS.402 and Helicobacter_pylori_26695_1MET__.RAST.CDS.736 and Helicobacter_pylori_26695_1MET__.RAST.CDS.528 and unknown gene and Helicobacter_pylori_26695_1MET__.RAST.CDS.1536 and unknown gene and Helicobacter_pylori_26695_1MET__.RAST.CDS.1608 and unknown genes

3. Protein biosynthesis (pbiosynthesis)
   => Protein biosynthesis  (cytoplasm)
   Genes: Helicobacter_pylori_26695_1MET__.RAST.CDS.1627 and Helicobacter_pylori_26695_1MET__.RAST.CDS.1299 and Helicobacter_pylori_26695_1MET__.RAST.CDS.868 and Helicobacter_pylori_26695_1MET__.RAST.CDS.1356 and Helicobacter_pylori_26695_1MET__.RAST.CDS.1376 and Helicobacter_pylori_26695_1MET__.RAST.CDS.501 and Helicobacter_pylori_26695_1MET__.RAST.CDS.133 and Helicobacter_pylori_26695_1MET__.RAST.CDS.585 and Helicobacter_pylori_26695_1MET__.RAST.CDS.1003 and unknown gene and Helicobacter_pylori_26695_1MET__.RAST.CDS.1357 and Helicobacter_pylori_26695_1MET__.RAST.CDS.1259 and Helicobacter_pylori_26695_1MET__.RAST.CDS.134 and Helicobacter_pylori_26695_1MET__.RAST.CDS.543 and Helicobacter_pylori_26695_1MET__.RAST.CDS.1368 and Helicobacter_pylori_26695_1MET__.RAST.CDS.310 and Helicobacter_pylori_26695_1MET__.RAST.CDS.192 and Helicobacter_pylori_26695_1MET__.RAST.CDS.1313 and Helicobacter_pylori_26695_1MET__.RAST.CDS.434 and Helicobacter_pylori_26695_1MET__.RAST.CDS.595 and Helicobacter_pylori_26695_1MET__.RAST.CDS.1379 and Helicobacter_pylori_26695_1MET__.RAST.CDS.1363 and Helicobacter_pylori_26695_1MET__.RAST.CDS.1367 and Helicobacter_pylori_26695_1MET__.RAST.CDS.87 and Helicobacter_pylori_26695_1MET__.RAST.CDS.1375 and Helicobacter_pylori_26695_1MET__.RAST.CDS.88 and Helicobacter_pylori_26695_1MET__.RAST.CDS.922 and Helicobacter_pylori_26695_1MET__.RAST.CDS.1254 and Helicobacter_pylori_26695_1MET__.RAST.CDS.1374 and Helicobacter_pylori_26695_1MET__.RAST.CDS.1306 and Helicobacter_pylori_26695_1MET__.RAST.CDS.762 and Helicobacter_pylori_26695_1MET__.RAST.CDS.1304 and Helicobacter_pylori_26695_1MET__.RAST.CDS.1207 and Helicobacter_pylori_26695_1MET__.RAST.CDS.1371 and Helicobacter_pylori_26695_1MET__.RAST.CDS.1209 and Helicobacter_pylori_26695_1MET__.RAST.CDS.1249 and Helicobacter_pylori_26695_1MET__.RAST.CDS.694 and unknown gene and Helicobacter_pylori_26695_1MET__.RAST.CDS.1255 and Helicobacter_pylori_26695_1MET__.RAST.CDS.309 and Helicobacter_pylori_26695_1MET__.RAST.CDS.1521 and Helicobacter_pylori_26695_1MET__.RAST.CDS.1378 and Helicobacter_pylori_26695_1MET__.RAST.CDS.417 and Helicobacter_pylori_26695_1MET__.RAST.CDS.1380 and Helicobacter_pylori_26695_1MET__.RAST.CDS.1492 and Helicobacter_pylori_26695_1MET__.RAST.CDS.1373 and Helicobacter_pylori_26695_1MET__.RAST.CDS.1365 and Helicobacter_pylori_26695_1MET__.RAST.CDS.1364 and Helicobacter_pylori_26695_1MET__.RAST.CDS.333 and Helicobacter_pylori_26695_1MET__.RAST.CDS.1258 and Helicobacter_pylori_26695_1MET__.RAST.CDS.1358 and Helicobacter_pylori_26695_1MET__.RAST.CDS.78 and Helicobacter_pylori_26695_1MET__.RAST.CDS.131 and Helicobacter_pylori_26695_1MET__.RAST.CDS.1359 and Helicobacter_pylori_26695_1MET__.RAST.CDS.652 and Helicobacter_pylori_26695_1MET__.RAST.CDS.1377 and Helicobacter_pylori_26695_1MET__.RAST.CDS.210 and unknown gene and Helicobacter_pylori_26695_1MET__.RAST.CDS.1264 and Helicobacter_pylori_26695_1MET__.RAST.CDS.1381 and Helicobacter_pylori_26695_1MET__.RAST.CDS.1634 and Helicobacter_pylori_26695_1MET__.RAST.CDS.1203 and Helicobacter_pylori_26695_1MET__.RAST.CDS.418 and Helicobacter_pylori_26695_1MET__.RAST.CDS.1018 and Helicobacter_pylori_26695_1MET__.RAST.CDS.519 and Helicobacter_pylori_26695_1MET__.RAST.CDS.1354 and Helicobacter_pylori_26695_1MET__.RAST.CDS.1369 and unknown gene and Helicobacter_pylori_26695_1MET__.RAST.CDS.1366 and Helicobacter_pylori_26695_1MET__.RAST.CDS.1370 and Helicobacter_pylori_26695_1MET__.RAST.CDS.1015 and Helicobacter_pylori_26695_1MET__.RAST.CDS.1092 and Helicobacter_pylori_26695_1MET__.RAST.CDS.809 and Helicobacter_pylori_26695_1MET__.RAST.CDS.1260 and Helicobacter_pylori_26695_1MET__.RAST.CDS.1196 and Helicobacter_pylori_26695_1MET__.RAST.CDS.1372 and Helicobacter_pylori_26695_1MET__.RAST.CDS.1557

4. RNA transcription (rtranscription)
   => RNA transcription  (cytoplasm)
   Genes: Helicobacter_pylori_26695_1MET__.RAST.CDS.676 and Helicobacter_pylori_26695_1MET__.RAST.CDS.1355 and Helicobacter_pylori_26695_1MET__.RAST.CDS.1522 and unknown gene and Helicobacter_pylori_26695_1MET__.RAST.CDS.1256 and Helicobacter_pylori_26695_1MET__.RAST.CDS.1593 and Helicobacter_pylori_26695_1MET__.RAST.CDS.92 and Helicobacter_pylori_26695_1MET__.RAST.CDS.1256 and Helicobacter_pylori_26695_1MET__.RAST.CDS.1204 and unknown genes and Helicobacter_pylori_26695_1MET__.RAST.CDS.698

Boundary reactions, cytoplasm, leaves the system: 4-Hydroxy-benzyl alcohol; 5-deoxyribose; 5-Methylthio-D-ribose; L-homocysteine.

Boundary reactions, cytoplasm, both ways: 4,5-dihydroxy-2,3-pentanedione; Produced biomass.

Boundary reactions, extracellular, both ways: meso-2,6-Diaminoheptanedioate; Acetate; Acetoacetate; Adenine; Adenosylcobalamin; 2-Oxoglutarate; L-alanine; L-alanyl-L-aspartate; L-alanyl-L-glutamine; L-alanyl-L-glutamate; L-alanylglycine; L-alanyl-L-histidine; L-alanyl-L-leucine; L-alanyl-L-threonine; L-arginine; L-asparagine; L-aspartate; Biotin; Butyrate; benzoate; Benzamide; calcium(2+); Cadmium; L-cysteinylglycine; Chloride; Carbon dioxide; Co2+; Cu2+; L-cysteine; laurate; Fe2+; Fe3+; Folate; Formate; Fumarate; D-Galactose; D-glucose; D-gluconate; L-glutamine; L-glutamate; Glycine; Glycyl-L-asparagine; Glycyl-L-aspartate; glycine betaine; Gly-Cys; Glycyl-L-glutamine; Glycyl-L-glutamate; Glycylleucine; Glycyl-L-methionine; Glycylphenylalanine; Glycylproline; Glycyl-L-tyrosine; proton; Water; Hydrogen sulfide; Hg2+; L-histidine; Hypoxanthine; L-isoleucine; potassium; L-lactate; L-leucine; L-lysine; L-malate; D-Methionine; L-methionine; L-methionyl-L-alanine; L-methionine-R-sulfoxide; L-Methionine Sulfoxide; magnesium; Mn2+; Menaquinone 7; Sodium; Nicotinamide; Ammonium; nickel; Nitrite; O2; Lead; L-phenylalanine; Protoheme; hydrogenphosphate; (R)-Pantothenate; Diphosphate; L-proline; Putrescine; Pyridoxine; Pyruvate; Riboflavin; L-serine; sulfate; Spermidine; Succinate; Thiamin; Thymidine; tetradecanoate (n-C14:0); Urea; L-valine; Zinc.